# Protein homeostasis > ubiquitin-proteasome system > ubiquitin-fold protein deconjugation > RUB deconjugation > deneddylase activities > hydrolase (UCH3)

Organism: Solanum tuberosum
Source: MapMan bin assignment (PLAZA 5.0)

Genes assigned to this bin (2):
- LOC102598496 (ubiquitin carboxyl-terminal hydrolase isozyme L3-like)
- LOC102598097 (ubiquitin carboxyl-terminal hydrolase isozyme L3-like)

Identifier: 19.2.3.3.2.2
Parent bin: Protein homeostasis > ubiquitin-proteasome system > ubiquitin-fold protein deconjugation > RUB deconjugation > deneddylase activities
